Methylglyoxal degradation in Pseudoxanthomonas dokdonensis

Class: Secondary metabolite metabolism. Proteins placed by automatic annotation (unreviewed entries).

Sub-pathway: (R)-lactate from methylglyoxal
Step 2 of 2: hydroxyacylglutathione hydrolase (EC 3.1.2.6). Genes: gloB (ABB29_15065, A0A0R0CQD3)
  an S-(2-hydroxyacyl)glutathione + H2O = a 2-hydroxy carboxylate + glutathione + H(+) [RHEA:21864]
